# RNA biosynthesis > RNA polymerase II-dependent transcription > transcription co-activation > SAGA complex > HAT histone acetyltransferase module

Organism: Digitaria exilis
Source: MapMan bin assignment (PLAZA 5.0)

RNA biosynthesis > RNA polymerase II-dependent transcription > transcription co-activation > SAGA complex > HAT histone acetyltransferase module > component GCN5/ADA4 (2):
Dexi9A01G0023420, Dexi9B01G0023000

RNA biosynthesis > RNA polymerase II-dependent transcription > transcription co-activation > SAGA complex > HAT histone acetyltransferase module > component ADA2 (2):
Dexi9A01G0008640, Dexi9B01G0008250

RNA biosynthesis > RNA polymerase II-dependent transcription > transcription co-activation > SAGA complex > HAT histone acetyltransferase module > component ADA3 (4):
Dexi3A01G0008120, Dexi3A01G0026810, Dexi3B01G0008110, Dexi3B01G0027600

RNA biosynthesis > RNA polymerase II-dependent transcription > transcription co-activation > SAGA complex > HAT histone acetyltransferase module > component SGF29 (2):
- Dexi3B01G0029480
- Dexi3A01G0028500

Identifier: 15.3.4.3.1
Parent bin: RNA biosynthesis > RNA polymerase II-dependent transcription > transcription co-activation > SAGA complex
Child terms with annotated genes: RNA biosynthesis > RNA polymerase II-dependent transcription > transcription co-activation > SAGA complex > HAT histone acetyltransferase module > component GCN5/ADA4 (2); RNA biosynthesis > RNA polymerase II-dependent transcription > transcription co-activation > SAGA complex > HAT histone acetyltransferase module > component ADA2 (2); RNA biosynthesis > RNA polymerase II-dependent transcription > transcription co-activation > SAGA complex > HAT histone acetyltransferase module > component ADA3 (4); RNA biosynthesis > RNA polymerase II-dependent transcription > transcription co-activation > SAGA complex > HAT histone acetyltransferase module > component SGF29 (2)
